Molybdopterin biosynthesis in Ancylobacter pratisalsi

Class: Cofactor biosynthesis. Proteins placed by automatic annotation (unreviewed entries).

Member: molybdopterin synthase (EC 2.8.1.12). Genes: G3A50_02840 (A0A6P1YHN3)
  2 [molybdopterin-synthase sulfur-carrier protein]-C-terminal-Gly-aminoethanethioate + cyclic pyranopterin phosphate + H2O = molybdopterin + 2 [molybdopterin-synthase sulfur-carrier protein]-C-terminal Gly-Gly + 2 H(+) [RHEA:26333]
Member: molybdopterin molybdotransferase (EC 2.10.1.1). Genes: G3A50_19745 (A0A6P1YQP1)
  adenylyl-molybdopterin + molybdate = Mo-molybdopterin + AMP + H(+) [RHEA:35047]
Member: GTP 3',8-cyclase (EC 4.1.99.22). Genes: moaA (G3A50_03420, A0A6P1YID3)
  GTP + AH2 + S-adenosyl-L-methionine = (8S)-3',8-cyclo-7,8-dihydroguanosine 5'-triphosphate + 5'-deoxyadenosine + L-methionine + A + H(+) [RHEA:49576]
Member: cyclic pyranopterin monophosphate synthase (EC 4.6.1.17). Genes: moaC (G3A50_19750, A0A6P1YS44)
  (8S)-3',8-cyclo-7,8-dihydroguanosine 5'-triphosphate = cyclic pyranopterin phosphate + diphosphate [RHEA:49580]
Other members. Genes: moaB (G3A50_12125, A0A6P1YMS5)
